Organism: Xenopus tropicalis

Receptors in cell-cell communication lists:
lrp1: listed by ConnectomeDB2025; inferred from the human pair; PMID 8626456

Ligand: serpina1